D-alanine biosynthesis in Nocardia donostiensis

Class: Amino-acid biosynthesis. Proteins placed by automatic annotation (unreviewed entries).

Sub-pathway: D-alanine from L-alanine
Step 1 of 1: alanine racemase (EC 5.1.1.1). Genes: B0T46_12795 (A0A1W0AWE1)
  L-alanine = D-alanine [RHEA:20249]
